Organism: Peribacillus muralis. Proteins placed by automatic annotation (unreviewed entries).

Sub-pathway: ppGpp from GTP
Step 1 of 2: GTP diphosphokinase (EC 2.7.6.5). Genes: ABE28_016160 (A0A1B3XRN7)
  GTP + ATP = guanosine 3'-diphosphate 5'-triphosphate + AMP [RHEA:22088]

Not placed at a step:
Other members. Genes: ABE28_006195 (A0A1B3XL58)

Pathway: ppGpp biosynthesis (purine metabolism) in Peribacillus muralis.
